Organism: Macrostomum lignano. Proteins placed by automatic annotation (unreviewed entries).

Sub-pathway: UMP from uridine
Step 1 of 1: uridine/cytidine kinase (EC 2.7.1.48). Genes: A0A1I8GII1, A0A1I8I3W7, A0A1I8IR00, A0A1I8J4V9, BOX15_Mlig000183g2 (A0A267EGB2), BOX15_Mlig019899g1 (A0A267EX47), BOX15_Mlig009424g1 (A0A267EYE6), BOX15_Mlig008918g2 (A0A267GE99), BOX15_Mlig001334g1 (A0A267GT06)
  uridine + ATP = UMP + ADP + H(+) [RHEA:16825]
  cytidine + ATP = CMP + ADP + H(+) [RHEA:24674]
Step 1 of 1: uridine/cytidine kinase (EC 2.7.1.48). Genes: A0A1I8G387, A0A1I8GJI9, A0A1I8IBK2, A0A1I8ID94, A0A1I8II08, A0A1I8IJU3, A0A1I8IU67, BOX15_Mlig009424g2 (A0A267DAQ7), BOX15_Mlig034216g1 (A0A267DS85), BOX15_Mlig019899g3 (A0A267FJ90), BOX15_Mlig013324g1 (A0A267GW83)
  cytidine + ATP = CMP + ADP + H(+) [RHEA:24674]
  uridine + ATP = UMP + ADP + H(+) [RHEA:16825]

Not placed at a step:
Other members. Genes: BOX15_Mlig007560g1 (A0A267F8I3), BOX15_Mlig018699g1 (A0A267GTX0)

Pathway: UMP biosynthesis via salvage pathway (pyrimidine metabolism) in Macrostomum lignano.
